XMP biosynthesis via de novo pathway in Peptoclostridium litorale DSM 5388

Class: Purine metabolism. Proteins placed by automatic annotation (unreviewed entries).

Sub-pathway: XMP from IMP
Step 1 of 1: IMP dehydrogenase (EC 1.1.1.205). Genes: guaB (CLIT_20c00330, A0A069RC70)
  IMP + NAD(+) + H2O = XMP + NADH + H(+) [RHEA:11708]
